2803918.3 (emmamglass/ProbioticsAndWomensHealth): Exchange and demand reactions
Organism: Marinobacter mangrovi
46 reactions.

Boundary reactions, extracellular, both ways: L-Tyrosine; Ca2+; Thiamin; Cl-; Riboflavin; Adenosine; Co2+; L-Leucine; Folate; K+; Nitrate; L-Methionine; Mn2+; Nicotinamide; Nitrite; L-Histidine; BIOT; Choline; Na+; Phosphate; Mg; L-Phenylalanine; L-Tryptophan; PAN; Pyridoxol; Fe2+; H2O; H+; L-Alanine; L-Arginine; L-Asparagine; L-Aspartate; L-Cysteine; L-Glutamine; L-Glutamate; Glycine; L-Isoleucine; L-Lysine; L-Proline; L-Serine; L-Threonine; L-Valine; D-Glucose; Tetrathionate; Menaquinol 8.

Boundary reactions, cytosol, leaves the system: Biomass.